Pathway: Lipopolysaccharide biosynthesis - Sulfurimonas sediminis
KEGG pathway ssei00540
Organism: Sulfurimonas sediminis (Prokaryotes > Bacteria > Campylobacterota > Sulfurimonas)
Derived from the reference map by orthology, which does not show that the pathway is active here.
Class: Metabolism > Glycan biosynthesis and metabolism

Lipopolysaccharide (LPS) is the major component of the outer membrane of Gram-negative bacteria consisting of three domains: a hydrophobic anchor called lipid A, a non-repeating core oligosaccharide (OS) and a repetitive glycan polymer called O-antigen or O-polysaccharide (O-PS). The enzymes for the biosynthesis of lipid A are well conserved among Gram-negative bacterial species. The core OS connecting lipid A with O-antigen is divided into inner and outer parts. Five core types, K-12 and R1-R4, are identified in Escherichia coli, with the common inner part composed of Kdo (ketodeoxyoctulosonic acid) and Hep (heptose) residues and the outer part made of various sugar residues. O-antigen is the most variable part used for serotyping of pathogenic Escherichia coli, where about 170 types are known. All three domains are involved in toxicity, pathogenicity, antimicrobial resistance and other activities.

KDO2-lipid A biosynthesis, Raetz pathway, LpxL-LpxM type (module M00060, partly present):
Step 1: UDP-N-acetyl-alpha-D-glucosamine => UDP-3-O-(3-hydroxytetradecanoyl)-N-acetylglucosamine. (3R)-3-Hydroxytetradecanoyl-[acyl-carrier protein] + UDP-N-acetyl-alpha-D-glucosamine <=> Acyl-carrier protein + UDP-3-O-(3-hydroxytetradecanoyl)-N-acetylglucosamine (R04567, EC 2.3.1.129). Catalysed by UDP-N-acetylglucosamine acyltransferase: lpxA (FJR45_07890).
Step 2: UDP-3-O-(3-hydroxytetradecanoyl)-N-acetylglucosamine => UDP-3-O-(3-hydroxytetradecanoyl)-D-glucosamine. UDP-3-O-(3-hydroxytetradecanoyl)-N-acetylglucosamine + H2O <=> UDP-3-O-(3-hydroxytetradecanoyl)-D-glucosamine + Acetate (R04587, EC 3.5.1.108). Catalysed by UDP-3-O-[3-hydroxymyristoyl] N-acetylglucosamine deacetylase: FJR45_03885.
Step 3: UDP-3-O-(3-hydroxytetradecanoyl)-D-glucosamine => UDP-2,3-bis(3-hydroxytetradecanoyl)glucosamine. UDP-3-O-(3-hydroxytetradecanoyl)-D-glucosamine + (3R)-3-Hydroxytetradecanoyl-[acyl-carrier protein] <=> UDP-2,3-bis(3-hydroxytetradecanoyl)glucosamine + Acyl-carrier protein (R04550, EC 2.3.1.191). Catalysed by UDP-3-O-[3-hydroxymyristoyl] glucosamine N-acyltransferase: lpxD (FJR45_06790).
Step 4: UDP-2,3-bis(3-hydroxytetradecanoyl)glucosamine => Lipid X. UDP-2,3-bis(3-hydroxytetradecanoyl)glucosamine + H2O <=> UMP + Lipid X (R04549, EC 3.6.1.54). Catalysed by UDP-2,3-diacylglucosamine hydrolase: FJR45_03470.
Step 5: UDP-2,3-bis(3-hydroxytetradecanoyl)glucosamine + Lipid X => Lipid A disaccharide. UDP-2,3-bis(3-hydroxytetradecanoyl)glucosamine + Lipid X <=> UDP + Lipid A disaccharide (R04606, EC 2.4.1.182). Catalysed by lipid-A-disaccharide synthase: FJR45_07330.
Step 6: Lipid A disaccharide => 2,3,2'3'-Tetrakis(3-hydroxytetradecanoyl)-D-glucosaminyl-1,6-beta-D-glucosamine 1,4'-bisphosphate. ATP + Lipid A disaccharide <=> ADP + 2,3,2'3'-Tetrakis(3-hydroxytetradecanoyl)-D-glucosaminyl-1,6-beta-D-glucosamine 1,4'-bisphosphate (R04657, EC 2.7.1.130). Catalysed by tetraacyldisaccharide 4'-kinase: FJR45_08000.
Step 7: 2,3,2'3'-Tetrakis(3-hydroxytetradecanoyl)-D-glucosaminyl-1,6-beta-D-glucosamine 1,4'-bisphosphate => 3-Deoxy-D-manno-octulosonyl-lipid IV(A). 2,3,2'3'-Tetrakis(3-hydroxytetradecanoyl)-D-glucosaminyl-1,6-beta-D-glucosamine 1,4'-bisphosphate + CMP-3-deoxy-D-manno-octulosonate <=> 3-Deoxy-D-manno-octulosonyl-lipid IV(A) + CMP (R04658, EC 2.4.99.12). Catalysed by 3-deoxy-D-manno-octulosonic-acid transferase: FJR45_10095.
Step 8: 3-Deoxy-D-manno-octulosonyl-lipid IV(A) => KDO2-lipid IVA. 3-Deoxy-D-manno-octulosonyl-lipid IV(A) + CMP-3-deoxy-D-manno-octulosonate <=> KDO2-lipid IVA + CMP (R05074, EC 2.4.99.13). Catalysed by 3-deoxy-D-manno-octulosonic-acid transferase: FJR45_10095.
Step 9: KDO2-lipid IVA => Lauroyl-KDO2-lipid IV(A). Reaction R05146. No gene is listed for this step.
Step 10: Lauroyl-KDO2-lipid IV(A) => KDO2-lipid A. Reaction R05075. No gene is listed for this step.

Further reactions:
  3-Deoxy-D-manno-octulosonyl-lipid IV(A) + CMP-3-deoxy-D-manno-octulosonate <=> Di[3-deoxy-D-manno-octulosonyl]-lipid IV(A) + CMP (R06285, EC 2.4.99.13). Catalysed by 3-deoxy-D-manno-octulosonic-acid transferase: FJR45_10095.

Other genes on the map:
  FJR45_09920: lipid
  FJR45_05710: phosphoethanolamine--lipid
  waaC (FJR45_09915): lipopolysaccharide heptosyltransferase I [K02841; EC 2.4.99.23]
  waaF (FJR45_04060): lipopolysaccharide heptosyltransferase II [K02843; EC 2.4.99.24]
  FJR45_04105: O-antigen ligase family protein [K02847; EC 2.4.99.26]
